Organism: Mus musculus (translated from human by orthology)
Evidence: text mining, prediction, high-throughput screens or automatic expansion of pathway diagrams; not curated as such by hand

Text-mined or predicted regulation:
Runx1 regulates transcription of [this gene product] [PAZAR, DoRothEA confidence D; PMID 1404598, 15608673, 1845987, 2170405, 2542772]
Zbtb12 induces transcription of [this gene product] [ExTRI; PMID 10421838, 7565693, 9671487]
Dlx4 (Homeobox protein DLX-4) induces transcription of [this gene product] [ExTRI; PMID 10421838, 9671487]
Tp53 (Cellular tumor antigen p53) represses transcription of [this gene product] [ExTRI, GEREDB; PMID 15230856, 8732672]
Ddit3 (DDIT3 upstream open reading frame protein) induces transcription of [this gene product] [ExTRI; PMID 21805478]
Ddit3 (DNA damage-inducible transcript 3 protein) induces transcription of [this gene product] [ExTRI; PMID 21805478]
Fosl1 (Fos-related antigen 1) induces transcription of [this gene product] [ExTRI; PMID 11896591]
Hand2 (Heart- and neural crest derivatives-expressed protein 2) induces transcription of [this gene product] [ExTRI; PMID 20724450]
Hif1a (Hypoxia-inducible factor 1-alpha) induces transcription of [this gene product] [GEREDB; PMID 20677223]
Hoxa7 (Homeobox protein Hox-A7) induces transcription of [this gene product] [ExTRI; PMID 14704364]
Hr induces transcription of [this gene product] [ExTRI; PMID 9472782]
Htatip2 (Protein HTATIP2) induces transcription of [this gene product] [ExTRI; PMID 18537194]
Lmx1b induces transcription of [this gene product] [ExTRI; PMID 24785190]
Nfatc1 induces transcription of [this gene product] [ExTRI, GEREDB; PMID 17719012]
Nr0b2 (Nuclear receptor subfamily 0 group B member 2) represses transcription of [this gene product] [ExTRI, GEREDB; PMID 19643931]
Nr1i3 (Nuclear receptor subfamily 1 group I member 3) induces transcription of [this gene product] [ExTRI; PMID 21791114]
Nr3c2 induces transcription of [this gene product] [GEREDB; PMID 16876110]
Pax3 induces transcription of [this gene product] [ExTRI; PMID 10480898]
Ppard (Peroxisome proliferator-activated receptor delta) induces transcription of [this gene product] [GEREDB; PMID 19538467]
Spi1 (Transcription factor PU.1) induces transcription of [this gene product] [ExTRI; PMID 19423615]
Tbx2 (T-box transcription factor TBX2) induces transcription of [this gene product] [ExTRI; PMID 9710594]
Tcf12 (Transcription factor 12) induces transcription of [this gene product] [ExTRI; PMID 22130667]
Thra (Thyroid hormone receptor alpha) induces transcription of [this gene product] [GEREDB; PMID 15525600]
Thrb (Thyroid hormone receptor beta) induces transcription of [this gene product] [GEREDB; PMID 15525600]
Zbtb7b (Zinc finger and BTB domain-containing protein 7B) represses transcription of [this gene product] [ExTRI, GEREDB; PMID 11691585]
Zeb2 (Zinc finger E-box-binding homeobox 2) induces transcription of [this gene product] [GEREDB; PMID 19806322]
Transcription factors without a cited paper, each regulates transcription of [this gene product]: Arid2, E2f1, E2f7, Fosl2, Foxa2, Hmbox1, Mbd4, Mybl2, Sox13, Tgif2, Zhx2 [ReMap, DoRothEA confidence D]; Ccnt2, Cebpb, Ep300, Jund, Mafk, Max, Tal1, Yy1 [ENCODE-distal]; Ctcf, Gata2 [ENCODE-distal, PAZAR, DoRothEA confidence D]; Esr1, Foxa1, Hnf4a, Mitf, Nfia, Prdm14, Stat1, Tfap2c [PAZAR, DoRothEA confidence D]; Etv4 [ARACNe-GTEx, ReMap, DoRothEA confidence C]; Nfic [RegNetwork, TRED, DoRothEA confidence D]

Target: Fn1
Identifier: P11276
Protein name: Fibronectin